molybdenum cofactor biosynthesis in Aliivibrio sp.
Subsystem of Aliivibrio_sp__A21_bc65__testmultiplegenomes_RAST_fbamodel_SEED_model (TheMEMOLab/SalmonMicrobialGenomeAtlas_SMGA), a genome-scale metabolic model of Aliivibrio sp.. It holds 6 reactions and 7 genes.
The model file names no subsystems; reactions are grouped by the subsystem or pathway that their identifiers have in BiGG, VMH, KEGG or MetaCyc, so a group may be only a fragment of its pathway.

1. adenylyltransferase and sulfurtransferase MOCS3 (rxn21729_c0), EC 2.7.7.80
   PPi + Carboxyadenylated-MPT-synthases -> ATP + MPT Synthases  (cytosol_0)
   Genes: Aliivibrio_sp._A21_bc65__testmultiplegenomes.RAST.CDS.440

2. thiocarboxylated molybdopterin synthase cyclic pyranopterin monophosphate sulfurtransferase (rxn24830_c0), EC 2.8.1.12
   Molybdopterin + 2 MPT Synthases -> H2O + 8-amino-2,12,12-trihydroxy-4,4a,5a,6,9,10,11,11a,12,12a-decahydro-[1,3,2]dioxaphosphinino[4',5':5,6]pyrano[3,2-g]pteridine 2-oxide + 2 Thiocarboxylated-MPT-synthases  (cytosol_0)
   Genes: Aliivibrio_sp._A21_bc65__testmultiplegenomes.RAST.CDS.1203

3. rxn45996_c0, EC 4.6.1.17
   H2O + (8S)-3',8-cyclo-7,8-dihydroguanosine 5'-triphosphate <-> PPi + 8-amino-2,12,12-trihydroxy-4,4a,5a,6,9,10,11,11a,12,12a-decahydro-[1,3,2]dioxaphosphinino[4',5':5,6]pyrano[3,2-g]pteridine 2-oxide  (cytosol_0)
   Genes: Aliivibrio_sp._A21_bc65__testmultiplegenomes.RAST.CDS.1205

4. rxn45425_c0, EC 4.1.99.22
   S-Adenosyl-L-methionine + GTP + A(H2) <-> L-Methionine + H+ + 5'-Deoxyadenosine + an oxidized electron carrier + (8S)-3',8-cyclo-7,8-dihydroguanosine 5'-triphosphate  (cytosol_0)
   Genes: Aliivibrio_sp._A21_bc65__testmultiplegenomes.RAST.CDS.1206

5. ATP:molybdopterin adenylyltransferase (rxn16574_c0), EC 2.7.7.75
   ATP + Molybdopterin <-> PPi + 5'-O-{[({[(5aR,8R,9aR)-2-amino-4-oxo-6-sulfanyl-7-sulfido-3,5,5a,8,9a,10-hexahydro-4H-pyrano[3,2-g]pteridin-8-yl]methoxy}phosphinato)oxy]phosphinato}adenosine  (cytosol_0)
   Genes: Aliivibrio_sp._A21_bc65__testmultiplegenomes.RAST.CDS.3108

6. adenylyl molybdopterin molybdate molybdate transferase AMP forming (rxn16583_c0), EC 2.10.1.1
   H+ + Molybdate + 5'-O-{[({[(5aR,8R,9aR)-2-amino-4-oxo-6-sulfanyl-7-sulfido-3,5,5a,8,9a,10-hexahydro-4H-pyrano[3,2-g]pteridin-8-yl]methoxy}phosphinato)oxy]phosphinato}adenosine -> H2O + AMP + Mo-molybdopterin  (cytosol_0)
   Genes: Aliivibrio_sp._A21_bc65__testmultiplegenomes.RAST.CDS.441 or Aliivibrio_sp._A21_bc65__testmultiplegenomes.RAST.CDS.665

Genes: Aliivibrio_sp._A21_bc65__testmultiplegenomes.RAST.CDS.440, Aliivibrio_sp._A21_bc65__testmultiplegenomes.RAST.CDS.1206, Aliivibrio_sp._A21_bc65__testmultiplegenomes.RAST.CDS.1205, Aliivibrio_sp._A21_bc65__testmultiplegenomes.RAST.CDS.441, Aliivibrio_sp._A21_bc65__testmultiplegenomes.RAST.CDS.665, Aliivibrio_sp._A21_bc65__testmultiplegenomes.RAST.CDS.1203, Aliivibrio_sp._A21_bc65__testmultiplegenomes.RAST.CDS.3108